# Carbon fixation pathways in prokaryotes - Ruania halotolerans
KEGG pathway rhal00720
Organism: Ruania halotolerans (Prokaryotes > Bacteria > Actinomycetota > Ruania)
Projected from a reference pathway through KEGG orthologs, so not all of it need apply to this organism.
Class: Metabolism > Energy metabolism

Carbon fixation is an important pathway for autotrophs living in various environments. Plants and cyanobacteria fix CO2 as organic compounds using solar energy mainly by the reductive pentose phosphate cycle (also called Calvin cycle, Calvin-Benson cycle, or Calvin-Benson-Bassham cycle). There are, at least, five additional carbon fixation pathways known to exist in autotrophic bacteria and archaea, which differ in reducing compounds, energy source, and oxygen sensitivity of enzymes. (i) The reductive citric acid cycle (Arnon-Buchanan cycle) is found in microaerophiles and anaerobes, such as green sulfur bacteria. In one complete turn of this cycle, four molecules of CO2 are fixed by the enzymes that are sensitive to oxygen, resulting in the production of one molecule of oxaloacetate, which is itself an intermediate of the cycle. (ii) The reductive acetyl-CoA pathway (Wood-Ljungdahl pathway) is found in strictly anaerobic bacteria and archaea (Proteobacteria, Planctomycetes, Spirochaetes, and Euryarchaeota), some of which are methane-forming. A bifunctional enzyme, carbon monoxide dehydrogenase/acetyl-CoA synthase, catalyzes the reactions from CO2 to CO and from CO2 to a methyl group, and then to generate acetyl-CoA. (iii) The 3-hydroxypropionate bicycle is found in some green non-sulphur bacteria of the family Chloroflexaceae. In one complete turn of this bicycle, three molecules of bicarbonate are converted into one molecule of pyruvate. In addition, this bicycle provides the secondary benefit of useful intermediates for biosynthesis: acetyl-CoA, glyoxylate, and succinyl-CoA. (iv) The hydroxypropionate-hydroxybutyrate cycle is found in aerobic Crenarchaeota, Acidianus, Metallosphaera, and Sulfolobales. Some of the intermediates and the carboxylation reactions are the same as in the 3-hydroxypropionate bicycle. One complete turn of this cycle generates two molecules of acetyl-CoA, one of which is reutilized in the the cycle and the other is removed for cell material biosynthesis. (v) The dicarboxylate-hydroxybutyrate cycle was named after its intermediates: succinate (a kind of dicarboxylate) and hydroxybutyrate. This cycle has been found only in Ignicoccus hospitals, a strictly anaerobic hyperthermophilic archaea. Recent genome study suggests that this cycle may exist in Desulfurococcales (to which Ignicoccus belongs) and Thermoproteales (a taxon close to the origin of archaea). The first half of the cycle, from acetyl-CoA to succinate-CoA, corresponds to the reductive citric acid cycle and the latter half of the cycle, from succinate-CoA to two molecules of acetyl-CoA, corresponds to the hydroxypropionate-hydroxybutyrate cycle.

## Phosphate acetyltransferase-acetate kinase pathway, acetyl-CoA => acetate (module M00579, complete in this genome)
1. Acetyl-CoA <=> Acetyl phosphate. Acetyl-CoA + Orthophosphate <=> CoA + Acetyl phosphate (R00230, EC 2.3.1.8). Catalysed by phosphate acetyltransferase: pta (LQF10_14645).
2. Acetyl phosphate <=> Acetate. ATP + Acetate <=> ADP + Acetyl phosphate (R00315, EC 2.7.2.1). Catalysed by acetate kinase: LQF10_14650.

## Reductive citrate cycle (Arnon-Buchanan cycle) (module M00173, partly present)
1. Acetyl-CoA => Pyruvate. Reaction R01196 or R10866. No gene is listed for this step.
2. Pyruvate => Phosphoenolpyruvate. ATP + Pyruvate + H2O <=> AMP + Phosphoenolpyruvate + Orthophosphate (R00199, EC 2.7.9.2). Catalysed by pyruvate, water dikinase: LQF10_07435.
3. Phosphoenolpyruvate => Oxaloacetate. Orthophosphate + Oxaloacetate <=> H2O + Phosphoenolpyruvate + CO2 (R00345, EC 4.1.1.31). Catalysed by phosphoenolpyruvate carboxylase: LQF10_13215.
4. Oxaloacetate => (S)-Malate. (S)-Malate + NAD+ <=> Oxaloacetate + NADH + H+ (R00342, EC 1.1.1.37). Catalysed by malate dehydrogenase: LQF10_14440.
5. (S)-Malate <=> Fumarate. (S)-Malate <=> Fumarate + H2O (R01082, EC 4.2.1.2). Catalysed by fumarate hydratase, class II: LQF10_14675.
6. Fumarate <=> Succinate. Quinone + Succinate <=> Hydroquinone + Fumarate (R02164, EC 1.3.5.1). Catalysed by succinate dehydrogenase flavoprotein subunit: LQF10_05825, LQF10_15790; succinate dehydrogenase iron-sulfur subunit: LQF10_05830; succinate dehydrogenase cytochrome b subunit: LQF10_05820.
7. Succinate => Succinyl-CoA. ATP + Succinate + CoA <=> ADP + Orthophosphate + Succinyl-CoA (R00405, EC 6.2.1.5). Catalysed by succinyl-CoA synthetase alpha subunit: sucD (LQF10_14490); succinyl-CoA synthetase beta subunit: sucC (LQF10_14495).
8. Succinyl-CoA => 2-Oxoglutarate. Reaction R01197. No gene is listed for this step.
9. 2-Oxoglutarate => Isocitrate. Isocitrate + NADP+ <=> 2-Oxoglutarate + CO2 + NADPH + H+ (R00267, EC 1.1.1.42). Catalysed by isocitrate dehydrogenase: LQF10_05120.
10. Isocitrate => cis-Aconitate. Isocitrate <=> cis-Aconitate + H2O (R01900, EC 4.2.1.3). Catalysed by aconitate hydratase: acnA (LQF10_09875).
11. cis-Aconitate => Citrate. Citrate <=> cis-Aconitate + H2O (R01325, EC 4.2.1.3). Catalysed by aconitate hydratase: acnA.
12. Citrate => (3S)-Citryl-CoA. Reaction R01322. No gene is listed for this step.
13. (3S)-Citryl-CoA => Oxaloacetate + Acetyl-CoA. Reaction R00354. No gene is listed for this step.

## Further reactions
* Acetoacetyl-CoA => Acetyl-CoA. 2 Acetyl-CoA <=> CoA + Acetoacetyl-CoA (R00238, EC 2.3.1.9). Catalysed by acetyl-CoA C-acetyltransferase: LQF10_16575, LQF10_17435.
* 10-Formyltetrahydrofolate => 5,10-Methenyltetrahydrofolate. 5,10-Methenyltetrahydrofolate + H2O <=> 10-Formyltetrahydrofolate + H+ (R01655, EC 3.5.4.9). Catalysed by methylenetetrahydrofolate dehydrogenase (NADP+) / methenyltetrahydrofolate cyclohydrolase: LQF10_14410.
* 5,10-Methenyltetrahydrofolate => 5,10-Methylenetetrahydrofolate. 5,10-Methylenetetrahydrofolate + NADP+ <=> 5,10-Methenyltetrahydrofolate + NADPH (R01220, EC 1.5.1.5). Catalysed by methylenetetrahydrofolate dehydrogenase (NADP+) / methenyltetrahydrofolate cyclohydrolase: LQF10_14410.
* 5,10-Methylenetetrahydrofolate => 5-Methyltetrahydrofolate. 5-Methyltetrahydrofolate + NAD+ <=> 5,10-Methylenetetrahydrofolate + NADH + H+ (R07168, EC 1.5.1.54). Catalysed by methylenetetrahydrofolate reductase (NADH): LQF10_01660.
* Acetate => Acetyl-CoA. ATP + Acetate + CoA <=> AMP + Diphosphate + Acetyl-CoA (R00235, EC 6.2.1.1). Catalysed by acetyl-CoA synthetase: acs (LQF10_03190).

## Compounds on the reference map, across all species
CO2; Pyruvate; Acetyl-CoA; 2-Oxoglutarate; Acetate; Oxaloacetate; Succinate; Glyoxylate; Formate; Phosphoenolpyruvate; Malonyl-CoA; Succinyl-CoA; Propanoyl-CoA; Tetrahydrofolate; Fumarate; 5,10-Methylenetetrahydrofolate; (S)-Malate; Citrate; 3-Oxopropanoate; Acetyl phosphate; Succinate semialdehyde; 10-Formyltetrahydrofolate; CO; HCO3-; Isocitrate; Acetoacetyl-CoA; cis-Aconitate; 5-Methyltetrahydrofolate; 5,10-Methenyltetrahydrofolate; (3S)-Citryl-CoA; (S)-Methylmalonyl-CoA; Crotonoyl-CoA; Propenoyl-CoA; 4-Hydroxybutanoic acid; (3S)-Citramalyl-CoA; 3-Hydroxypropanoate; (S)-3-Hydroxybutanoyl-CoA; (R)-Methylmalonyl-CoA; L-Malyl-CoA; 3-Hydroxypropionyl-CoA; L-erythro-3-Methylmalyl-CoA; 2-Methylfumaryl-CoA; 4-Hydroxybutyryl-CoA; 3-Methylfumaryl-CoA

## Modules complete in this genome
* Phosphate acetyltransferase-acetate kinase pathway, acetyl-CoA => acetate (M00579)

## Related pathways
* Carbon fixation by Calvin cycle
